Organism: Chromatium okenii. Proteins placed by automatic annotation (unreviewed entries).

Sub-pathway: D-alanine from L-alanine
Step 1 of 1: alanine racemase (EC 5.1.1.1). Genes: alr (CXB77_06350, A0A2S7XRW4)
  L-alanine = D-alanine [RHEA:20249]

Pathway: D-alanine biosynthesis (amino-acid biosynthesis) in Chromatium okenii.
